(S)-allantoin degradation in Streptomyces venezuelae

Class: Nitrogen metabolism. Proteins placed by automatic annotation (unreviewed entries).

Sub-pathway: (S)-ureidoglycolate from allantoate (aminidohydrolase route)
Step 1 of 1: allantoicase (EC 3.5.3.4). Genes: alc (DEJ47_31135, A0A5P2BIQ0)
  allantoate + H2O = (S)-ureidoglycolate + urea [RHEA:11016]
